EMBL GEMs Marivirga tractuosa DSM 4126: TCA cycle
Organism: Marivirga tractuosa DSM 4126
3 reactions and 5 genes.
The model file names no subsystems; reactions are grouped by the subsystem or pathway that their identifiers have in BiGG, VMH, KEGG or MetaCyc, so a group may be only a fragment of its pathway.

- ATP + Bicarbonate + Pyruvate -> ADP + H+ + Oxaloacetate + Phosphate in the cytosol. Pyruvate carboxylase (EC 6.4.1.1), encoded by WP_013453152.1.
- NAD+ + Dihydrolipoamide -> H+ + NADH + Lipoamide in the cytosol. Pyruvate dehydrogenase (dihydrolipoamide dehydrogenase) reversible (EC 1.8.1.4), encoded by WP_013452356.1 or WP_013453868.1 or WP_013455435.1.
- 2-Oxoglutarate + H+ + Lipoamide <-> CO2 + S Succinyldihydrolipoamide in the cytosol. Oxoglutarate dehydrogenase (lipoamide) (EC 1.2.4.2), encoded by WP_013453866.1.

Genes: WP_013453866.1, WP_013453152.1, WP_013452356.1, WP_013453868.1, WP_013455435.1